Organism: Komagataeibacter xylinus. Proteins placed by automatic annotation (unreviewed entries).

Member: triose-phosphate isomerase (EC 5.3.1.1). Genes: CFR75_10310 (A0A318PHE6), tpiA (CFR75_09035, A0A318Q1W6)
  D-glyceraldehyde 3-phosphate = dihydroxyacetone phosphate [RHEA:18585]

Pathway: gluconeogenesis (carbohydrate biosynthesis) in Komagataeibacter xylinus.
